Regulon: augustus_masked-scaffold17423-abinit-gene-0.1 targets (part 3 of 7)
Species: Castanea mollissima
Database: PlantRegMap

Genes with the motif in their promoter, continued:
maker-scaffold00239-augustus-gene-0.40, g75142, g36625, augustus_masked-scaffold01097-abinit-gene-0.4, g78192, augustus_masked-scaffold02558-abinit-gene-0.5, g34063, g37414, augustus_masked-scaffold03145-abinit-gene-0.4, maker-scaffold05353-snap-gene-0.16, maker-scaffold07251-augustus-gene-0.9, maker-scaffold00473-snap-gene-0.31, maker-scaffold13927-snap-gene-0.8, g19442, maker-scaffold00028-snap-gene-1.55, maker-scaffold13544-snap-gene-0.7, g9678, maker-scaffold02350-snap-gene-0.30, g78572, maker-scaffold09100-augustus-gene-0.7, g78575, g63609, maker-scaffold01199-snap-gene-0.29, g72728, maker-scaffold00965-augustus-gene-0.44,
maker-scaffold00802-snap-gene-0.46, g67717, maker-scaffold02977-augustus-gene-0.30, g78235, g47127, maker-scaffold00745-augustus-gene-0.38, maker-scaffold15831-augustus-gene-0.6, g49153, g15246, snap_masked-scaffold01478-abinit-gene-0.23, g75141, g66210, g75855, g78447, g39205, maker-scaffold00352-augustus-gene-0.35, g75497, maker-scaffold01004-augustus-gene-0.38, g10077, g16967, maker-scaffold01482-augustus-gene-0.24, augustus_masked-scaffold02110-abinit-gene-0.0, g41149, augustus_masked-scaffold08655-abinit-gene-0.1, g1733,
augustus_masked-scaffold07254-abinit-gene-0.3, maker-scaffold02397-snap-gene-0.31, augustus_masked-scaffold08173-abinit-gene-0.1, augustus_masked-scaffold11131-abinit-gene-0.2, g41722, maker-scaffold18710-snap-gene-0.8, g22276, g5233, g65047, g13319, g21273, snap_masked-scaffold34484-abinit-gene-0.6, g3574, g78344, maker-scaffold00530-snap-gene-0.33, augustus_masked-scaffold09379-abinit-gene-0.4, g44206, g71091, g12838, maker-scaffold32882-snap-gene-0.4, augustus_masked-scaffold03366-abinit-gene-0.1, maker-scaffold03064-augustus-gene-0.22, augustus_masked-scaffold20849-abinit-gene-0.0, g9498, g52438,
g5791, maker-scaffold00891-augustus-gene-0.33, g20359, maker-scaffold05209-augustus-gene-0.13, g76245, augustus_masked-scaffold00118-abinit-gene-1.2, maker-scaffold08888-snap-gene-0.9, g29951, g56980, maker-scaffold21868-snap-gene-0.4, g68813, g16308, g34070, augustus_masked-scaffold01202-abinit-gene-0.9, g7768, maker-scaffold01578-snap-gene-0.27, maker-scaffold00163-augustus-gene-1.30, g29329, maker-scaffold30255-snap-gene-0.6, g11207, g36023, augustus_masked-scaffold03352-abinit-gene-0.0, maker-scaffold01377-augustus-gene-0.27, maker-scaffold08510-augustus-gene-0.13, g53458,
maker-scaffold04694-snap-gene-0.21, augustus_masked-scaffold01872-abinit-gene-0.8, g39372, augustus_masked-scaffold06416-abinit-gene-0.3, g3277, g1277, g12034, g11479, augustus_masked-scaffold02309-abinit-gene-0.12, g67611, snap_masked-scaffold10843-abinit-gene-0.5, snap_masked-scaffold02908-abinit-gene-0.12, snap_masked-scaffold01252-abinit-gene-0.14, augustus_masked-scaffold04465-abinit-gene-0.0, augustus_masked-scaffold07329-abinit-gene-0.5, g76095, g40524, g47047, snap_masked-scaffold03105-abinit-gene-0.16, g78824, g13508, g10553, g77425, maker-scaffold00802-snap-gene-0.44, augustus_masked-scaffold11319-abinit-gene-0.0,
g48786, g57447, maker-scaffold00475-snap-gene-0.48, augustus_masked-scaffold01014-abinit-gene-0.9, maker-scaffold00964-augustus-gene-0.40, g33248, g46352, g46078, maker-scaffold02497-augustus-gene-0.29, g67829, maker-scaffold01260-snap-gene-0.21, snap_masked-scaffold02202-abinit-gene-0.16, g48637, g8247, maker-scaffold13281-augustus-gene-0.7, snap_masked-scaffold06140-abinit-gene-0.9, maker-scaffold37617-augustus-gene-0.2, augustus_masked-scaffold02107-abinit-gene-0.3, g45637, g76056, g6328, g61347, maker-scaffold01856-augustus-gene-0.25, g56490, maker-scaffold04150-augustus-gene-0.12,
maker-scaffold00824-augustus-gene-0.20, g79554, g53702, g17568, augustus_masked-scaffold00292-abinit-gene-0.1, maker-scaffold01449-augustus-gene-0.24, maker-scaffold00068-snap-gene-1.38, maker-scaffold04780-augustus-gene-0.27, maker-scaffold01606-augustus-gene-0.25, maker-scaffold16040-snap-gene-0.7, g74650, g67042, g78631, g72175, g35624, g67823, g38002, maker-scaffold05925-snap-gene-0.9, g3372, maker-scaffold03171-augustus-gene-0.22, g31417, g40896, snap_masked-scaffold31522-abinit-gene-0.3, maker-scaffold02914-snap-gene-0.17, g47339,
g25629, maker-scaffold03536-augustus-gene-0.17, snap_masked-scaffold02546-abinit-gene-0.14, g13465, augustus_masked-scaffold40359-abinit-gene-0.0, g42226, maker-scaffold28012-snap-gene-0.6, g28029, g55466, maker-scaffold06179-snap-gene-0.14, g8343, g68157, maker-scaffold02914-augustus-gene-0.14, augustus_masked-scaffold05298-abinit-gene-0.4, g36319, g1939, maker-scaffold09499-augustus-gene-0.4, augustus_masked-scaffold03713-abinit-gene-0.3, maker-scaffold08278-augustus-gene-0.11, g39952, maker-scaffold01008-augustus-gene-0.41, g13928, maker-scaffold01310-snap-gene-0.18, g11930, maker-scaffold00206-augustus-gene-0.45,
g79199, maker-scaffold02067-snap-gene-0.26, g55508, maker-scaffold33639-snap-gene-0.3, g31368, g62433, augustus_masked-scaffold08097-abinit-gene-0.0, maker-scaffold01326-snap-gene-0.28, g71968, g78053, maker-scaffold05524-augustus-gene-0.20, g20711, maker-scaffold28973-augustus-gene-0.2, g28462, g52008, g75636, g34438, augustus_masked-scaffold03115-abinit-gene-0.4, g59279, g20570, maker-scaffold03259-snap-gene-0.44, g45740, g22719, g50748, g19687,
g62848, maker-scaffold18892-augustus-gene-0.4, g9522, g5459, augustus_masked-scaffold01161-abinit-gene-0.0, g67344, g27743, g46379, g31542, g54121, maker-scaffold01098-augustus-gene-0.31, g28765, g40433, maker-scaffold03876-augustus-gene-0.22, g68606, maker-scaffold06134-snap-gene-0.27, g11637, augustus_masked-scaffold05003-abinit-gene-0.1, g45240, maker-scaffold03963-snap-gene-0.21, g48730, maker-scaffold00073-augustus-gene-0.22, g40414, g29522, maker-scaffold01249-snap-gene-0.41,
g60970, g49211, maker-scaffold00054-snap-gene-1.48, g13013, g45468, g37919, snap_masked-scaffold01968-abinit-gene-0.16, g51672, g74881, g24459, g13674, augustus_masked-scaffold09978-abinit-gene-0.2, augustus_masked-scaffold05728-abinit-gene-0.5, g66784, g18420, g21188, g25366, maker-scaffold02067-snap-gene-0.29, maker-scaffold02533-snap-gene-0.32, g20367, g26431, augustus_masked-scaffold25777-abinit-gene-0.0, augustus_masked-scaffold02429-abinit-gene-0.10, augustus_masked-scaffold05823-abinit-gene-0.0, augustus_masked-scaffold20354-abinit-gene-0.0,
augustus_masked-scaffold14657-abinit-gene-0.0, maker-scaffold02462-augustus-gene-0.13, augustus_masked-scaffold08772-abinit-gene-0.1, g24315, g35414, g47064, g63952, augustus_masked-scaffold04656-abinit-gene-0.5, g15420, g14460, maker-scaffold04347-augustus-gene-0.10, g31341, augustus_masked-scaffold00114-abinit-gene-0.13, g12539, g48160, g59790, g56916, g65771, snap_masked-scaffold33361-abinit-gene-0.4, maker-scaffold07887-augustus-gene-0.11, snap_masked-scaffold06032-abinit-gene-0.6, g30777, g7077, g29015, maker-scaffold00393-augustus-gene-1.10,
g7127, maker-scaffold03627-augustus-gene-0.13, snap_masked-scaffold00172-abinit-gene-1.21, snap_masked-scaffold24064-abinit-gene-0.0, g27638, g13237, augustus_masked-scaffold02407-abinit-gene-0.14, g60499, g67852, maker-scaffold00880-snap-gene-0.43, maker-scaffold04535-augustus-gene-0.16, g42600, maker-scaffold00067-augustus-gene-1.37, g591, g57541, g57996, g44982, g17060, g51623, g16703, maker-scaffold00258-augustus-gene-0.42, g78468, g48082, g28535, g11288,
maker-scaffold01198-augustus-gene-0.28, augustus_masked-scaffold04832-abinit-gene-0.2, g72959, g1411, snap_masked-scaffold04212-abinit-gene-0.20, g79691, g36957, g34912, g12943, augustus_masked-scaffold02045-abinit-gene-0.2, g704, maker-scaffold12407-snap-gene-0.8, g51861, augustus_masked-scaffold00600-abinit-gene-0.18, g19838, maker-scaffold17403-snap-gene-0.6, maker-scaffold17823-snap-gene-0.7, g63502, maker-scaffold04058-augustus-gene-0.21, g49872, g11599, maker-scaffold08386-augustus-gene-0.7, g77235, g67714, g77489,
snap_masked-scaffold13121-abinit-gene-0.2, snap_masked-scaffold01307-abinit-gene-0.16, g66257, maker-scaffold01728-augustus-gene-0.25, g79534, maker-scaffold00059-augustus-gene-1.42, maker-scaffold03260-snap-gene-0.24, g53924, augustus_masked-scaffold07988-abinit-gene-0.1, g56260, g15905, g24876, maker-scaffold00263-snap-gene-1.33, g841, maker-scaffold04550-snap-gene-0.21, g59044, maker-scaffold09767-snap-gene-0.8, g32928, g55136, augustus_masked-scaffold07045-abinit-gene-0.3, maker-scaffold01391-augustus-gene-0.13, g63623, g53799, g22137, g13037,
augustus_masked-scaffold08885-abinit-gene-0.8, maker-scaffold00544-augustus-gene-1.7, g51196, g27505, maker-scaffold04625-augustus-gene-0.19, augustus_masked-scaffold04836-abinit-gene-0.2, g25960, g27239, g35065, g29811, maker-scaffold07155-snap-gene-0.14, augustus_masked-scaffold03506-abinit-gene-0.0, g45825, g40766, g8690, g12163, g28409, g4228, augustus_masked-scaffold30859-abinit-gene-0.0, g22541, g69742, maker-scaffold00574-augustus-gene-0.29, g22609, g77107, maker-scaffold01188-augustus-gene-0.31,
augustus_masked-scaffold00359-abinit-gene-0.0, maker-scaffold02402-snap-gene-0.19, maker-scaffold06446-augustus-gene-0.7, g18799, snap_masked-scaffold37389-abinit-gene-0.3, g56732, augustus_masked-scaffold00151-abinit-gene-1.4, g3264, g40327, g31844, g79950, maker-scaffold35859-snap-gene-0.3, maker-scaffold32942-snap-gene-0.5, maker-scaffold04528-snap-gene-0.14, maker-scaffold00133-augustus-gene-1.20, augustus_masked-scaffold29093-abinit-gene-0.0, g74196, augustus_masked-scaffold13422-abinit-gene-0.0, maker-scaffold05068-snap-gene-0.11, augustus_masked-scaffold01447-abinit-gene-0.6, maker-scaffold03471-augustus-gene-0.17, g13698, g20669, maker-scaffold01001-snap-gene-0.36, maker-scaffold00112-augustus-gene-1.37,
g58059, g30803, maker-scaffold18961-snap-gene-0.13, maker-scaffold02228-snap-gene-0.40, g66188, maker-scaffold31461-augustus-gene-0.2, g21084, maker-scaffold02707-augustus-gene-0.23, maker-scaffold15608-snap-gene-0.8, g6564, g44186, maker-scaffold00717-snap-gene-0.43, maker-scaffold01301-snap-gene-0.31, maker-scaffold23546-snap-gene-0.4, g64359, g70214, g177, g78397, maker-scaffold08763-augustus-gene-0.11, g35488, g77375, maker-scaffold00076-snap-gene-0.53, g1824, g25487, maker-scaffold00386-augustus-gene-1.13,
augustus_masked-scaffold04011-abinit-gene-0.1, maker-scaffold07782-augustus-gene-0.11, g10139, maker-scaffold17316-snap-gene-0.6, g31847, g20415, g36553, maker-scaffold10986-snap-gene-0.12, g76980, snap_masked-scaffold00206-abinit-gene-1.20, g70347, g2507, g55585, maker-scaffold08793-snap-gene-0.10, maker-scaffold20750-snap-gene-0.4, g17234, g10980, g6260, g27718, g73303, g59308, g74106, maker-scaffold02226-augustus-gene-0.29, augustus_masked-scaffold08686-abinit-gene-0.0, maker-scaffold02325-snap-gene-0.31,
augustus_masked-scaffold27996-abinit-gene-0.0, maker-scaffold11273-snap-gene-0.7, g31026, g72153, g43527, g68440, maker-scaffold04269-augustus-gene-0.23, g45086, g32694, maker-scaffold37132-augustus-gene-0.2, maker-scaffold10980-snap-gene-0.16, g76531, augustus_masked-scaffold25103-abinit-gene-0.1, maker-scaffold03066-snap-gene-0.25, g13672, g5524, augustus_masked-scaffold13654-abinit-gene-0.0, maker-scaffold04950-augustus-gene-0.17, maker-scaffold01970-snap-gene-0.41, maker-scaffold00136-snap-gene-0.36, g27934, g65949, g74472, augustus_masked-scaffold00821-abinit-gene-0.6, maker-scaffold01110-augustus-gene-0.32,
g31010, augustus_masked-scaffold27886-abinit-gene-0.1, g51945, augustus_masked-scaffold10645-abinit-gene-0.0, augustus_masked-scaffold00355-abinit-gene-1.0, g58791, g24669, g78092, g74134, g34852, g380, g74140, maker-scaffold01953-snap-gene-0.34, maker-scaffold00820-snap-gene-0.47, g10176, augustus_masked-scaffold00563-abinit-gene-0.6, g10300, maker-scaffold16931-augustus-gene-0.3, g79788, g2572, maker-scaffold01048-snap-gene-0.32, g57763, augustus_masked-scaffold00214-abinit-gene-0.0, g46234, augustus_masked-scaffold06933-abinit-gene-0.1,
maker-scaffold08152-augustus-gene-0.6, maker-scaffold00422-snap-gene-0.40, g59202, g27908, maker-scaffold00410-augustus-gene-0.49, augustus_masked-scaffold41241-abinit-gene-0.0, g12880, maker-scaffold06489-augustus-gene-0.18, maker-scaffold10184-snap-gene-0.10, maker-scaffold00293-snap-gene-0.38, maker-scaffold02154-augustus-gene-0.21, g6386, maker-scaffold28396-snap-gene-0.2, g12764, g79310, maker-scaffold01622-snap-gene-0.30, maker-scaffold13024-snap-gene-0.6, g56721, maker-scaffold06102-snap-gene-0.14, g34516, snap_masked-scaffold02395-abinit-gene-0.24, maker-scaffold09023-augustus-gene-0.9, g74463, g79197, g78741,
augustus_masked-scaffold05348-abinit-gene-0.0, g76850, g76305, g19704, g3910, g13564, maker-scaffold05671-augustus-gene-0.14, maker-scaffold10579-augustus-gene-0.4, g2090, g43530, maker-scaffold00019-augustus-gene-1.39, maker-scaffold09364-augustus-gene-0.6, g53182, maker-scaffold09069-augustus-gene-0.9, g49644, augustus_masked-scaffold00729-abinit-gene-0.0, g42241, augustus_masked-scaffold03664-abinit-gene-0.1, g48975, snap_masked-scaffold09860-abinit-gene-0.8, g66085, g61763, augustus_masked-scaffold00454-abinit-gene-1.6, g54253, maker-scaffold03025-augustus-gene-0.15,
g35130, g37593, g41649, maker-scaffold13264-augustus-gene-0.6, augustus_masked-scaffold03103-abinit-gene-0.3, g54778, maker-scaffold07811-snap-gene-0.8, maker-scaffold07093-augustus-gene-0.14, maker-scaffold04816-augustus-gene-0.21, g63154, augustus_masked-scaffold20855-abinit-gene-0.0, augustus_masked-scaffold28128-abinit-gene-0.0, maker-scaffold02060-augustus-gene-0.31, maker-scaffold00396-snap-gene-1.13, augustus_masked-scaffold05871-abinit-gene-0.2, g26206, g33232, augustus_masked-scaffold01515-abinit-gene-0.1, g37608, augustus_masked-scaffold01955-abinit-gene-0.7, g38579, g65612, maker-scaffold02505-augustus-gene-0.20, maker-scaffold02155-snap-gene-0.36, augustus_masked-scaffold05351-abinit-gene-0.4,
augustus_masked-scaffold06364-abinit-gene-0.0, maker-scaffold02044-snap-gene-0.34, g4512, maker-scaffold05112-snap-gene-0.16, g59200, g72948, g34984, g36831, g13317, g58994, g6708, augustus_masked-scaffold00873-abinit-gene-0.3, augustus_masked-scaffold00110-abinit-gene-1.10, maker-scaffold10005-augustus-gene-0.5, g56897, snap_masked-scaffold07651-abinit-gene-0.8, augustus_masked-scaffold01855-abinit-gene-0.11, g33026, snap_masked-scaffold03382-abinit-gene-0.16, g75599, g51247, g76321, g6335, g77526, g30996,
maker-scaffold25410-augustus-gene-0.3, g53940, g60402, snap_masked-scaffold05153-abinit-gene-0.7, maker-scaffold23856-snap-gene-0.3, g39293, g23017, snap_masked-scaffold07897-abinit-gene-0.6, maker-scaffold26256-snap-gene-0.3, g78285, g49702, maker-scaffold01689-snap-gene-0.37, g69163, maker-scaffold03946-snap-gene-0.16, g63486, maker-scaffold10456-augustus-gene-0.11, augustus_masked-scaffold04146-abinit-gene-0.7, g44401, g20894, g45880, g30511, maker-scaffold00858-snap-gene-0.37, maker-scaffold00030-snap-gene-2.15, maker-scaffold00245-augustus-gene-0.23, maker-scaffold01494-augustus-gene-0.32,
maker-scaffold02799-snap-gene-0.24, maker-scaffold19179-snap-gene-0.5, augustus_masked-scaffold00932-abinit-gene-0.22, g6746, snap_masked-scaffold08096-abinit-gene-0.14, maker-scaffold02841-snap-gene-0.29, g79223, g23470, maker-scaffold00488-augustus-gene-0.25, g33565, g13911, maker-scaffold06195-augustus-gene-0.7, g24033, g30798, g75702, g28808, g54635, g54902, g3270, maker-scaffold01235-snap-gene-0.26, g17836, augustus_masked-scaffold02092-abinit-gene-0.14, maker-scaffold00097-augustus-gene-0.32, g37271, maker-scaffold16955-augustus-gene-0.3,
g71748, g57077, g14995, g40571, maker-scaffold01190-snap-gene-0.35, g80284, g74292, maker-scaffold03827-augustus-gene-0.19, g71062, g28485, maker-scaffold01718-snap-gene-0.38, maker-scaffold36803-snap-gene-0.8, g67840, g57216, g45332, g78617, g56898, g60527, augustus_masked-scaffold08100-abinit-gene-0.0, maker-scaffold00807-snap-gene-0.30, g75926, g44083, g49114, g29603, g73914,
maker-scaffold05280-augustus-gene-0.16, g8627, g49017, g15605, maker-scaffold20801-snap-gene-0.1, g5161, g20213, g28436, g72527, maker-scaffold26240-augustus-gene-0.2, g27194, g23142, maker-scaffold15307-augustus-gene-0.6, maker-scaffold05290-snap-gene-0.24, g43275, g13871, g4081, g6627, g20557, augustus_masked-scaffold00772-abinit-gene-0.5, g40195, g76137, g35093, g52049, maker-scaffold04858-snap-gene-0.9,
maker-scaffold22537-snap-gene-0.5, g28683, g63897, g12302, g49784, maker-scaffold01924-snap-gene-0.32, g69673, g77885, g7290, augustus_masked-scaffold01331-abinit-gene-0.5, augustus_masked-scaffold00019-abinit-gene-1.8, g17774, augustus_masked-scaffold01223-abinit-gene-0.2, maker-scaffold11430-snap-gene-0.8, g3423, g25607, g63518, g37595, g20007, maker-scaffold00970-augustus-gene-0.41, maker-scaffold16864-augustus-gene-0.8, maker-scaffold00978-snap-gene-0.47, maker-scaffold15916-snap-gene-0.5, g26448, maker-scaffold00370-augustus-gene-1.16,
g71362, g77614, maker-scaffold00772-augustus-gene-0.58, g28166, g14975, g34708, maker-scaffold00291-snap-gene-1.13, g613, g60532, g78424, g22679, snap_masked-scaffold34100-abinit-gene-0.3, maker-scaffold06310-snap-gene-0.12, g80146, maker-scaffold05003-augustus-gene-0.16, g326, maker-scaffold04603-snap-gene-0.26, augustus_masked-scaffold03308-abinit-gene-0.1, maker-scaffold05236-snap-gene-0.10, g16029, g12636, maker-scaffold05856-augustus-gene-0.13, g17862, g55900, g30033,
g30530, g27869, g25217, maker-scaffold01515-snap-gene-0.30, maker-scaffold07559-snap-gene-0.17, g79455, g6549, g19226, g67596, maker-scaffold04203-snap-gene-0.21, maker-scaffold01823-augustus-gene-0.19, g13435, maker-scaffold28754-snap-gene-0.3, maker-scaffold19126-snap-gene-0.3, g65747, maker-scaffold14953-snap-gene-0.3, g5647, maker-scaffold01758-snap-gene-0.33, maker-scaffold01008-augustus-gene-0.43, maker-scaffold01485-augustus-gene-0.31, g37465, maker-scaffold11883-augustus-gene-0.10, maker-scaffold01577-snap-gene-0.45, maker-scaffold13648-snap-gene-0.7, g36358,
snap_masked-scaffold01268-abinit-gene-0.20, augustus_masked-scaffold02427-abinit-gene-0.8, maker-scaffold20515-snap-gene-0.4, g15760, g17546, maker-scaffold05677-augustus-gene-0.36, snap_masked-scaffold11643-abinit-gene-0.2, g64269, maker-scaffold00002-augustus-gene-0.39, g15498, maker-scaffold01375-snap-gene-0.41, augustus_masked-scaffold03903-abinit-gene-0.8, augustus_masked-scaffold07852-abinit-gene-0.2, g72318, augustus_masked-scaffold07503-abinit-gene-0.1, augustus_masked-scaffold00485-abinit-gene-0.2, g53436, g19635, maker-scaffold00300-augustus-gene-0.25, augustus_masked-scaffold14026-abinit-gene-0.3, augustus_masked-scaffold05304-abinit-gene-0.0, g16892, g10986, g63916, g52203,
g34304, g55280, maker-scaffold03506-augustus-gene-0.17, g31241, maker-scaffold04465-augustus-gene-0.26, augustus_masked-scaffold01307-abinit-gene-0.12, maker-scaffold00830-augustus-gene-0.44, augustus_masked-scaffold04339-abinit-gene-0.2, g14567, g72992, g4391, g55963, maker-scaffold22455-augustus-gene-0.2, g77018, maker-scaffold17086-augustus-gene-0.1, g45796, g10245, g1663, g25005, g57097, maker-scaffold01170-augustus-gene-0.32, augustus_masked-scaffold09801-abinit-gene-0.1, maker-scaffold00068-augustus-gene-1.31, g60577, g38116,
maker-scaffold05857-augustus-gene-0.13, g63513, maker-scaffold07006-snap-gene-0.13, g77877, maker-scaffold10482-snap-gene-0.4, g6116, g2509, g57752, g43666, maker-scaffold07098-snap-gene-0.17, g74898, maker-scaffold06865-augustus-gene-0.8, maker-scaffold03300-snap-gene-0.26, g60707, maker-scaffold05209-snap-gene-0.14, augustus_masked-scaffold00303-abinit-gene-0.12, maker-scaffold08457-snap-gene-0.10, maker-scaffold02893-snap-gene-0.47, augustus_masked-scaffold00134-abinit-gene-1.2, g53403, g34650, g42788, g32567, g42244, g42190,
g63664, maker-scaffold00764-snap-gene-0.42, g76371, maker-scaffold07918-snap-gene-0.10, maker-scaffold00237-snap-gene-0.41, g2214, augustus_masked-scaffold01009-abinit-gene-0.17, g71634, g31335, maker-scaffold10360-snap-gene-0.13, maker-scaffold02285-augustus-gene-0.24, g75713, augustus_masked-scaffold06655-abinit-gene-0.0, g4368, g64206, g13595, augustus_masked-scaffold11550-abinit-gene-0.1, g11932, maker-scaffold02503-snap-gene-0.15, g64695, g37006, augustus_masked-scaffold04809-abinit-gene-0.4, maker-scaffold19357-snap-gene-0.3, augustus_masked-scaffold05304-abinit-gene-0.5, g28116,
maker-scaffold08314-augustus-gene-0.11, g75644, snap_masked-scaffold05819-abinit-gene-0.10, g76493, g19634, augustus_masked-scaffold25107-abinit-gene-0.0, maker-scaffold22854-augustus-gene-0.0, g57800, maker-scaffold01228-snap-gene-0.70, snap_masked-scaffold09857-abinit-gene-0.4, g57396, maker-scaffold02857-snap-gene-0.23, g16538, g52688, maker-scaffold04069-snap-gene-0.16, g14031, augustus_masked-scaffold01654-abinit-gene-0.3, g11436, maker-scaffold15186-snap-gene-0.7, g79392, g6994, snap_masked-scaffold26012-abinit-gene-0.1, augustus_masked-scaffold06050-abinit-gene-0.1, maker-scaffold11697-augustus-gene-0.5, g42756,
g67763, maker-scaffold01830-snap-gene-0.42, snap_masked-scaffold13826-abinit-gene-0.7, g80169, g29437, g52361, g17240, maker-scaffold10043-augustus-gene-0.9, g74139, g78100, g16181, g56071, augustus_masked-scaffold00911-abinit-gene-0.3, g78845, g809, maker-scaffold07835-snap-gene-0.14, maker-scaffold06360-augustus-gene-0.17, maker-scaffold02668-snap-gene-0.26, g35982, g18248, g17140, maker-scaffold03913-snap-gene-0.24, g421, g78338, g30433,
g53869, g54308, g55530, maker-scaffold26505-snap-gene-0.3, maker-scaffold00490-snap-gene-0.44, snap_masked-scaffold00258-abinit-gene-0.39, maker-scaffold12173-augustus-gene-0.10, augustus_masked-scaffold01939-abinit-gene-0.7, augustus_masked-scaffold00400-abinit-gene-0.15, g69747, maker-scaffold11351-snap-gene-0.3, maker-scaffold07995-snap-gene-0.10, g27992, g10437, g18121, maker-scaffold01033-snap-gene-0.30, g47195, g40247, maker-scaffold00198-snap-gene-1.27, g14511, augustus_masked-scaffold02416-abinit-gene-0.10, augustus_masked-scaffold02995-abinit-gene-0.4, g8209, snap_masked-scaffold27637-abinit-gene-0.1, maker-scaffold04505-augustus-gene-0.13,
maker-scaffold00927-augustus-gene-0.49, g8763, augustus_masked-scaffold02965-abinit-gene-0.4, maker-scaffold19682-snap-gene-0.3, maker-scaffold05041-snap-gene-0.17, g46328, g59166, maker-scaffold04148-augustus-gene-0.17, maker-scaffold18121-snap-gene-0.4, snap_masked-scaffold07752-abinit-gene-0.6, g59077, maker-scaffold09606-snap-gene-0.16, g73538, g50879, maker-scaffold00895-augustus-gene-0.32, g46769, g6255, g1204, maker-scaffold05228-augustus-gene-0.14, augustus_masked-scaffold00219-abinit-gene-0.3, maker-scaffold08873-snap-gene-0.14, augustus_masked-scaffold00234-abinit-gene-1.3, g47390, maker-scaffold00096-snap-gene-1.48, maker-scaffold14418-snap-gene-0.5,
g76704, g44707, g39724, g44968, g58166, g77522, maker-scaffold04676-augustus-gene-0.13, maker-scaffold00922-snap-gene-0.47, g43543, g63787, maker-scaffold00862-augustus-gene-0.49, g25645, g76772, g75850, g26847, g44470, g76416, g63536, g61991, maker-scaffold20726-augustus-gene-0.5, g12137, g11244, maker-scaffold00213-snap-gene-0.38, augustus_masked-scaffold12722-abinit-gene-0.2, g69795,
maker-scaffold00577-augustus-gene-0.40, g79733, g68595, augustus_masked-scaffold38288-abinit-gene-0.0, snap_masked-scaffold13253-abinit-gene-0.5, augustus_masked-scaffold41024-abinit-gene-0.1, g75446, augustus_masked-scaffold01666-abinit-gene-0.2, g71348, g49068, g29353, g80193, maker-scaffold04102-augustus-gene-0.32, maker-scaffold15246-snap-gene-0.8, maker-scaffold00569-snap-gene-0.30, snap_masked-scaffold12342-abinit-gene-0.7, g4339, g10518, augustus_masked-scaffold00732-abinit-gene-0.7, g14273, g38749, maker-scaffold03205-augustus-gene-0.24, g58684, snap_masked-scaffold31522-abinit-gene-0.6, maker-scaffold10677-snap-gene-0.9,
augustus_masked-scaffold00769-abinit-gene-0.12, maker-scaffold04373-snap-gene-0.15, g25521, g74803, g25238, g20948, g32518, maker-scaffold00293-augustus-gene-0.34, snap_masked-scaffold06187-abinit-gene-0.7, snap_masked-scaffold36678-abinit-gene-0.2, g63286, g22830, g3759, g21881, g7975, g61396, g77099, maker-scaffold01422-augustus-gene-0.25, g10384, g21434, maker-scaffold04470-augustus-gene-0.20, g33799, maker-scaffold10988-augustus-gene-0.9, g62294, g57201,
maker-scaffold04895-augustus-gene-0.20, maker-scaffold00141-snap-gene-0.36, maker-scaffold01172-snap-gene-0.42, augustus_masked-scaffold03405-abinit-gene-0.3, g24868, g26643, g18653, maker-scaffold02325-augustus-gene-0.30, g55806, g9841, g62393, g47124, g75593, augustus_masked-scaffold05404-abinit-gene-0.0, g60357, g30223, g73826, snap_masked-scaffold04187-abinit-gene-0.20, g38632, g26533, g78343, g29616, maker-scaffold04746-snap-gene-0.22, g30356, g54582,
snap_masked-scaffold23433-abinit-gene-0.3, g57204, g73904, augustus_masked-scaffold03471-abinit-gene-0.0, g39896, g49469, maker-scaffold24980-augustus-gene-0.5, maker-scaffold00775-snap-gene-0.39, g16248, snap_masked-scaffold25438-abinit-gene-0.2, maker-scaffold01302-augustus-gene-0.35, g18288, maker-scaffold01980-augustus-gene-0.32, g59125, g32677, g69288, maker-scaffold12040-snap-gene-0.9, maker-scaffold00378-augustus-gene-0.36, g8620, g44700, maker-scaffold05894-snap-gene-0.11, augustus_masked-scaffold06268-abinit-gene-0.3, augustus_masked-scaffold40588-abinit-gene-0.0, g14526, g79280,
maker-scaffold02060-snap-gene-0.43, g307, g77268, maker-scaffold03042-augustus-gene-0.20, g65306, g11161, maker-scaffold07644-augustus-gene-0.11, maker-scaffold07390-snap-gene-0.6, g11452, g66654, g77487, g1797, g40242, g68646, snap_masked-scaffold28692-abinit-gene-0.6, maker-scaffold00335-snap-gene-1.7, g36687, g32293, maker-scaffold00664-augustus-gene-0.27, g45195, augustus_masked-scaffold14169-abinit-gene-0.1, maker-scaffold00043-augustus-gene-1.40, g54549, g25041, maker-scaffold05514-augustus-gene-0.23
